L-ascorbate biosynthesis via UDP-alpha-D-glucuronate pathway in Eptatretus burgeri

Class: Cofactor biosynthesis. Proteins placed by automatic annotation (unreviewed entries).

Sub-pathway: L-ascorbate from UDP-alpha-D-glucuronate
Step 4 of 4: L-gulonolactone oxidase (EC 1.1.3.8). Genes: ENSEBUG00000008173.1 (A0A8C4QC81)
  L-gulono-1,4-lactone + O2 = L-ascorbate + H2O2 + H(+) [RHEA:32363]
